One subsystem of EMBL GEMs Streptomyces flavovariabilis NRRL B 16367, a genome-scale metabolic model of Streptomyces flavovariabilis NRRL B 16367: 7 reactions and 9 genes.
The model file names no subsystems; reactions are grouped by the subsystem or pathway that their identifiers have in BiGG, VMH, KEGG or MetaCyc, so a group may be only a fragment of its pathway.

reaction | equation | compartment | EC | gene rule | PMID
BMNMSHS | Mycothiol (reduced) + Bimane => 2 H+ + Bimane conjugated mycothiol (mtb) | cytosol | - | - | -
Cys-1D-myo-inositol 2-deoxy-D-glucopyranoside synthase | ATP + L-Cysteine + 1D-myo-inositol 2-deoxy-D-glucopyranoside => AMP + 2 H+ + Diphosphate + Cys-1D-myo-inositol 2-deoxy-D-glucopyranoside | cytosol | - | WP_031141883.1 | -
Formyl coa hydrolase | Formyl-CoA + H2O => Coenzyme A + Formate + H+ | cytosol | 3.1.2.10 | WP_045295980.1 | -
MYCTR | Nicotinamide adenine dinucleotide phosphate + 2 Mycothiol (reduced) <=> H+ + Nicotinamide adenine dinucleotide phosphate - reduced + Mycothiol (oxidized - dimer) | cytosol | - | WP_031130501.1 | -
MYCTR2 | Oxidized glutathione + 2 Mycothiol (reduced) <=> 2 Reduced glutathione + Mycothiol (oxidized - dimer) | cytosol | - | WP_031130501.1 | -
Peroxidase (multiple substrates) | Hydrogen peroxide + Methanol => Formaldehyde + 2 H2O | cytosol | 1.11.1.7 | WP_031136675.1 | -
Aldehyde dehydrogenase  formaldehyde  NAD | Formaldehyde + H2O + Nicotinamide adenine dinucleotide => Formate + 2 H+ + Nicotinamide adenine dinucleotide - reduced | cytosol | 1.2.1.46 | WP_031132747.1 or WP_031132803.1 or WP_031133706.1 or WP_031133725.1 or WP_031140340.1 | -

Subsystem: Redox Metabolism